(R)-pantothenate biosynthesis in Halomonas korlensis

Class: Cofactor biosynthesis. Proteins placed by automatic annotation (unreviewed entries).

Sub-pathway: (R)-pantoate from 3-methyl-2-oxobutanoate
Step 1 of 2: 3-methyl-2-oxobutanoate hydroxymethyltransferase (EC 2.1.2.11). Genes: panB (SAMN04487955_11645, A0A1I7K9Z3)
  (6R)-5,10-methylene-5,6,7,8-tetrahydrofolate + 3-methyl-2-oxobutanoate + H2O = 2-dehydropantoate + (6S)-5,6,7,8-tetrahydrofolate [RHEA:11824]
Step 2 of 2: 2-dehydropantoate 2-reductase (EC 1.1.1.169). Genes: SAMN04487955_11717 (A0A1I7KB16)
  (R)-pantoate + NADP(+) = 2-dehydropantoate + NADPH + H(+) [RHEA:16233]

Sub-pathway: (R)-pantothenate from (R)-pantoate and beta-alanine
Step 1 of 1: pantoate--beta-alanine ligase (AMP-forming) (EC 6.3.2.1). Genes: panC (SAMN04487955_11644, A0A1I7K9T3)
  (R)-pantoate + beta-alanine + ATP = (R)-pantothenate + AMP + diphosphate + H(+) [RHEA:10912]
